Organism: Arabidopsis lyrata
Source: PlantRegMap
Method: promoter motif matches that lie in conserved elements or pass the FunTFBS conservation filter

Targets with a functional binding site (FunTFBS) (117):
311459, 316796, 317013, 317312, 317389, 320761, 323007, 323927, 325400, 330667, 334946, 335709, 346509, 352427, 472154, 472171, 472202, 472220, 472651, 473051, 473708, 473850, 474940, 474944, 475696,
476263, 476817, 477057, 477291, 477335, 477812, 478046, 478393, 478791, 479266, 479452, 479953, 481080, 482593, 483935, 484140, 484981, 485566, 485760, 486205, 486206, 486261, 486769, 487165, 487244,
487264, 487374, 487679, 488253, 489653, 489689, 490460, 491005, 491981, 492137, 492252, 492350, 492911, 494201, 495766, 496448, 496632, 496842, 496871, 887638, 896256, 897087, 897920, 898761, 903266,
908719, 909736, 910096, 910368, 911478, 911578, 913068, 918919, 921070, 922640, 924869, 925746, 928694, 928695, 929155, 931106, 931532, 931896, 932005, 932931, 933489, 933824, 934057, 935057, 937966,
938080, 938261, 938734, 939031, 940479, 940513, 941071, 941690, 941877, 942962, 943995, 944964, 946502, 949098, 949638, 951928, 952278

Targets with a motif in a conserved element (1047):
474854, 473514, 323930, 494277, 326244, 475153, 322443, 479356, 495592, 480227, 927721, 948218, 908599, 346453, 486992, 939889, 481178, 471329, 951297, 477903, 324018, 922996, 477071, 484411, 931405,
919333, 934382, 490236, 478626, 483133, 492536, 482724, 928241, 952424, 951424, 939324, 917563, 927476, 494908, 950526, 948269, 945746, 311450, 921504, 477718, 946890, 474271, 927083, 931018, 496683,
906790, 949118, 484948, 483491, 488069, 930445, 475126, 474690, 925827, 918726, 938089, 889762, 940289, 935657, 493377, 482844, 939859, 472531, 910852, 492457, 476333, 477606, 941740, 482689, 921003,
332329, 313480, 935623, 909830, 358942, 912582, 919569, 941550, 479057, 938068, 323502, 477332, 488760, 487908, 475075, 492151, 921163, 899731, 487817, 932970, 929759, 494484, 919226, 489087, 471668,
476836, 951415, 473812, 932470, 951310, 481615, 317994, 486924, 472070, 487401, 480040, 916259, 482876, 483603, 904083, 495046, 926999, 920561, 938330, 470848, 922568, 334507, 928475, 928476, 473269,
479380, 487477, 477295, 942977, 481901, 312408, 318925, 494602, 909433, 933625, 929307, 912397, 488891, 496518, 470349, 897165, 486650, 337011, 488629, 471354, 489963, 915270, 495607, 891509, 485313,
928524, 476148, 930537, 474546, 475032, 919409, 943750, 939455, 930987, 924111, 944342, 949862, 931357, 481718, 941659, 932055, 906210, 944429, 480866, 320242, 932031, 950270, 488888, 888226, 930298,
339423, 935625, 921726, 481687, 475008, 938591, 487367, 482441, 928248, 332253, 940271, 492216, 484745, 475102, 318005, 938472, 487065, 488208, 487223, 923945, 890595, 477563, 332111, 346389, 346455,
909633, 928723, 479309, 478296, 477510, 496619, 928513, 488124, 912549, 895553, 481119, 920142, 471352, 918980, 911600, 949044, 472301, 930741, 492955, 478400, 490748, 939607, 939971, 340916, 950332,
476621, 320730, 473635, 355235, 317804, 494878, 477120, 935724, 931590, 472731, 943730, 474167, 919143, 928901, 901794, 478824, 483517, 475101, 485386, 941893, 314862, 932059, 315023, 492917, 893998,
477495, 490265, 480941, 951366, 941731, 920427, 923818, 481927, 930508, 948401, 488480, 471685, 495420, 472398, 495917, 932004, 919886, 945375, 482460, 475533, 946158, 478822, 470233, 471522, 476765,
492471, 484011, 486999, 486311, 328749, 910550, 354635, 334826, 895385, 485234, 495966, 928962, 940383, 895168, 476912, 340760, 491980, 477605, 929394, 890983, 940438, 475946, 343146, 355482, 470669,
471888, 927133, 487058, 488893, 496682, 479753, 931988, 476065, 893517, 479745, 470234, 485868, 924165, 482921, 483627, 947275, 338999, 492124, 327889, 359343, 929203, 931346, 940873, 477894, 920571,
944165, 329616, 483577, 946724, 473945, 939472, 934247, 496790, 483735, 476830, 950983, 474849, 940355, 492228, 346451, 927597, 482716, 488877, 326056, 927007, 483192, 484733, 488489, 919625, 487536,
937931, 497166, 942896, 488437, 331859, 480677, 478277, 328615, 333080, 472139, 927851, 482461, 480213, 353398, 912263, 929616, 493170, 474658, 488115, 483142, 472338, 919120, 483451, 490823, 474340,
478960, 928461, 489361, 489701, 495647, 477338, 471366, 476532, 479436, 932499, 934667, 483236, 473339, 483858, 479156, 920844, 919111, 920285, 328915, 473002, 930439, 490392, 330015, 890682, 484370,
485410, 925035, 482542, 480395, 937985, 952620, 495467, 320079, 490636, 331395, 493672, 491224, 346362, 927862, 474545, 940175, 485399, 478080, 942257, 945678, 354244, 479387, 312525, 317971, 945111,
929724, 349529, 324032, 491586, 483293, 474447, 471107, 329065, 331396, 329509, 941442, 471564, 477686, 477746, 919570, 895419, 916552, 911053, 480210, 488501, 470088, 495973, 478055, 919723, 483602,
472801, 475074, 916207, 486599, 936169, 887716, 477193, 484968, 490158, 919164, 316927, 938800, 335514, 358511, 941202, 488199, 939208, 946470, 481416, 322202, 937828, 481108, 925638, 904239, 473504,
493543, 941238, 934959, 478706, 470051, 489156, 484096, 478696, 345494, 477452, 928421, 483690, 328905, 897698, 482403, 490228, 485242, 479224, 888858, 324444, 474385, 486176, 317700, 328224, 931998,
945018, 479249, 903082, 482818, 474974, 358193, 903317, 938606, 926914, 487437, 471958, 913410, 897839, 944293, 951177, 952180, 941415, 491556, 471781, 951363, 908864, 481432, 476544, 311286, 941038,
930058, 481765, 490412, 490602, 350922, 471351, 924060, 901385, 471142, 478188, 931996, 493476, 328588, 474702, 347509, 938238, 935260, 342232, 487907, 942378, 935207, 494828, 490979, 481792, 927326,
935265, 312429, 941015, 900248, 921459, 929843, 355453, 478716, 921531, 484214, 489685, 902143, 492273, 927833, 488832, 938194, 927852, 319217, 314547, 490280, 490580, 479261, 480553, 481294, 931277,
483415, 913356, 470271, 927567, 937278, 922006, 926563, 332511, 920787, 497178, 911017, 488797, 916985, 339044, 933983, 314546, 944516, 482339, 485718, 934330, 931886, 484191, 312582, 951425, 480269,
476296, 324763, 486469, 894546, 491109, 483366, 926901, 887464, 491421, 931271, 475688, 476678, 489205, 496249, 470691, 492088, 319460, 489270, 359111, 919181, 474999, 488358, 314800, 931493, 939179,
926296, 312180, 316941, 473899, 919082, 934932, 951498, 491252, 946002, 476807, 488236, 476300, 887517, 492840, 483803, 488263, 926900, 929910, 482928, 927565, 491776, 329260, 490115, 487652, 490856,
474687, 329840, 920141, 921889, 902101, 484013, 903949, 938241, 906954, 357447, 473227, 919020, 921335, 312807, 940290, 493541, 944563, 479647, 340386, 476571, 483012, 489753, 927596, 949937, 935619,
935291, 946791, 890140, 484005, 950731, 937638, 492272, 927697, 494572, 920318, 938504, 920022, 898751, 318738, 491075, 941736, 945086, 939482, 496882, 487414, 939814, 313917, 492783, 314348, 470181,
898078, 486635, 331477, 933390, 328154, 477320, 938084, 943792, 889727, 335508, 319461, 950339, 496605, 938177, 471432, 350872, 943398, 327819, 478079, 951254, 904129, 484429, 485438, 920157, 488237,
485985, 909169, 935542, 920711, 951606, 951500, 491683, 495092, 942358, 928208, 934580, 930945, 478588, 485240, 353623, 319792, 932042, 479358, 478702, 922544, 320067, 496200, 936893, 949847, 492469,
316118, 496533, 919727, 480748, 492300, 922420, 482470, 332390, 472002, 891186, 333720, 929690, 944709, 921869, 483824, 929316, 480562, 920358, 938102, 484760, 479931, 933974, 941545, 341304, 941029,
481377, 478996, 926567, 951543, 484402, 890808, 909600, 334257, 490384, 495631, 355779, 939904, 488330, 935409, 475457, 317768, 320982, 945578, 484163, 491382, 492111, 483607, 894082, 489810, 930518,
940546, 485427, 478974, 937021, 919890, 893389, 943791, 326902, 471818, 492087, 926783, 478044, 483969, 315545, 474917, 315042, 351538, 926656, 496535, 943990, 495247, 482026, 485357, 492557, 474651,
487629, 477023, 935233, 311964, 949022, 489362, 934641, 920489, 327414, 926527, 902514, 928964, 922479, 484143, 893017, 339148, 487733, 941278, 474883, 478211, 941712, 474510, 476570, 936713, 492423,
908901, 937924, 470845, 921800, 918021, 312939, 949952, 934847, 486615, 475572, 913449, 935376, 341449, 470083, 496721, 925257, 943674, 891799, 487696, 317764, 493257, 935688, 481300, 319534, 470466,
495179, 476888, 922639, 490276, 485214, 318850, 942976, 487368, 918538, 490111, 486318, 480687, 949747, 495223, 483038, 495923, 490509, 316898, 938326, 949390, 472693, 494659, 946858, 471841, 929397,
478695, 331045, 477028, 496297, 476881, 488341, 482736, 475057, 477353, 485395, 927508, 480926, 349542, 332808, 489606, 492505, 941187, 946602, 912222, 949658, 951776, 470889, 941293, 312224, 491329,
924769, 486116, 918979, 483444, 495190, 948829, 927139, 325054, 941477, 923739, 322448, 484422, 320078, 474056, 485877, 925432, 922256, 346452, 327335, 315035, 478826, 489181, 491623, 944901, 950814,
939446, 470582, 493415, 923636, 492703, 487428, 483683, 927505, 938877, 493294, 943862, 930157, 487234, 473506, 343086, 911029, 315473, 484959, 323036, 478282, 497223, 317848, 934248, 471887, 942357,
888668, 943062, 892421, 497263, 944199, 483518, 477247, 919585, 931589, 937677, 923403, 340150, 951435, 475845, 940852, 480928, 352144, 951404, 332525, 486640, 895824, 312970, 934441, 479225, 470815,
940670, 484430, 471827, 322631, 935540, 496690, 936837, 930770, 494541, 926777, 316871, 485557, 472633, 478058, 482604, 905653, 943471, 479911, 351109, 951309, 940507, 937821, 923075, 947784, 895488,
922978, 890460, 933318, 480611, 471797, 332761, 903545, 490732, 478603, 920418, 477251, 939075, 900858, 921129, 480991, 918978, 358554, 496679, 934276, 345267, 476146, 939220

Regulon: 948820 targets
